# Carbon fixation pathways in prokaryotes - Sphingosinicella wutangchuni LY54
KEGG pathway swu00720
Organism: Sphingosinicella wutangchuni LY54 (Prokaryotes > Bacteria > Alphaproteobacteria > Sphingomonas)
Genes are placed on KEGG's reference pathway by orthology. The organism may not use every step.
Only part of this genome's gene assignments is listed here.
Class: Metabolism > Energy metabolism

Reactions
* Acetyl-CoA => Malonyl-CoA. ATP + Acetyl-CoA + HCO3- <=> ADP + Orthophosphate + Malonyl-CoA (R00742, EC 6.4.1.2). Catalysed by acetyl-CoA carboxylase, biotin carboxylase subunit: accC (SH591_04270).
* (R)-Methylmalonyl-CoA <=> Succinyl-CoA (R00833, EC 5.4.99.2). Catalysed by methylmalonyl-CoA mutase: scpA (SH591_06055).
* Fumarate <=> (S)-Malate. (S)-Malate <=> Fumarate + H2O (R01082, EC 4.2.1.2). Catalysed by fumarate hydratase, class II: fumC (SH591_05875).
* Pyruvate => Phosphoenolpyruvate. ATP + Pyruvate + Orthophosphate <=> AMP + Phosphoenolpyruvate + Diphosphate (R00206, EC 2.7.9.1). Catalysed by pyruvate, orthophosphate dikinase: ppdK (SH591_02655).
* Succinate => Succinyl-CoA. ATP + Succinate + CoA <=> ADP + Orthophosphate + Succinyl-CoA (R00405, EC 6.2.1.5). Catalysed by succinyl-CoA synthetase alpha subunit: sucD (SH591_10250); succinyl-CoA synthetase beta subunit: sucC (SH591_09195).
* Acetate => Acetyl-CoA. ATP + Acetate + CoA <=> AMP + Diphosphate + Acetyl-CoA (R00235, EC 6.2.1.1). Catalysed by acetyl-CoA synthetase: acs (SH591_14850).
